A KEGG organism pathway
Organism: Paenibacillus barcinonensis (Prokaryotes > Bacteria > Bacilli > Paenibacillus)
The steps and any description are KEGG's general ones. This genome's genes are matched to them by orthology.

Reactions
- Catechol => 2-Hydroxymuconate semialdehyde. Catechol + Oxygen <=> 2-Hydroxymuconate semialdehyde (R00816, EC 1.13.11.2). Catalysed by catechol 2,3-dioxygenase: HUB98_23300.
- 4-Hydroxy-2-oxopentanoate => Acetaldehyde + Pyruvate. Acetaldehyde + Pyruvate <=> 4-Hydroxy-2-oxopentanoate (R00750, EC 4.1.3.39). Catalysed by 4-hydroxy 2-oxovalerate aldolase: HUB98_25245.
- 2-Hydroxymuconate <=> gamma-Oxalocrotonate (R03966, EC 5.3.2.6). Catalysed by 4-oxalocrotonate tautomerase: HUB98_15860.
- 2-Carboxy-2,5-dihydro-5-oxofuran-2-acetate <=> 2-Oxo-2,3-dihydrofuran-5-acetate. 2-Carboxy-2,5-dihydro-5-oxofuran-2-acetate <=> 2-Oxo-2,3-dihydrofuran-5-acetate + CO2 (R03470, EC 4.1.1.44). Catalysed by 4-carboxymuconolactone decarboxylase: HUB98_25835.
- (S)-3-Hydroxybutanoyl-CoA => Acetoacetyl-CoA. (S)-3-Hydroxybutanoyl-CoA + NADP+ <=> Acetoacetyl-CoA + NADPH + H+ (R01976, EC 1.1.1.157). Catalysed by 3-hydroxybutyryl-CoA dehydrogenase: HUB98_04760, HUB98_08835.
- 3-Sulfocatechol => 2-Hydroxymuconate. 3-Sulfocatechol + Oxygen + H2O <=> 2-Hydroxymuconate + Sulfite (R07795, EC 1.13.11.2). Catalysed by catechol 2,3-dioxygenase: HUB98_23300.

The pathway described above: Benzoate degradation - Paenibacillus barcinonensis
KEGG pathway pbac00362
Class: Metabolism > Xenobiotics biodegradation and metabolism
